GDP-L-fucose biosynthesis via de novo pathway in Bradymonas sediminis

Class: Nucleotide-sugar biosynthesis. Proteins placed by automatic annotation (unreviewed entries).

Sub-pathway: GDP-L-fucose from GDP-alpha-D-mannose
Step 2 of 2: GDP-L-fucose synthase (EC 1.1.1.271). Genes: fcl (DN745_18085, A0A2Z4FRW8)
  GDP-beta-L-fucose + NADP(+) = GDP-4-dehydro-alpha-D-rhamnose + NADPH + H(+) [RHEA:18885]
